Organism: Luteimonas aestuarii. Proteins placed by automatic annotation (unreviewed entries).

Sub-pathway: isocitrate from oxaloacetate
Step 1 of 2: citrate synthase (unknown stereospecificity) (EC 2.3.3.16); citrate (Si)-synthase (EC 2.3.3.1). Genes: E2F46_11680 (A0A4V3ALI8)
  oxaloacetate + acetyl-CoA + H2O = citrate + CoA + H(+) [RHEA:16845]
Step 1 of 2: citrate synthase (unknown stereospecificity) (EC 2.3.3.16); citrate (Si)-synthase (EC 2.3.3.1); 2-methylcitrate synthase (EC 2.3.3.5). Genes: prpC (E2F46_08030, A0A4R5TVK9)
  oxaloacetate + acetyl-CoA + H2O = citrate + CoA + H(+) [RHEA:16845]
  propanoyl-CoA + oxaloacetate + H2O = (2S,3S)-2-methylcitrate + CoA + H(+) [RHEA:23780]
Step 2 of 2: aconitate hydratase (EC 4.2.1.3). Genes: acnA (E2F46_10795, A0A4R5TLE0)
  citrate = D-threo-isocitrate [RHEA:10336]
Step 2 of 2: aconitate hydratase (EC 4.2.1.3); 2-methylisocitrate dehydratase (EC 4.2.1.99). Genes: acnB (E2F46_10780, A0A4R5TSP8)
  citrate = D-threo-isocitrate [RHEA:10336]
  (2S,3R)-3-hydroxybutane-1,2,3-tricarboxylate = 2-methyl-cis-aconitate + H2O [RHEA:17941]

Sub-pathway: succinate from succinyl-CoA (ligase route)
Step 1 of 1: succinate--CoA ligase (ADP-forming) (EC 6.2.1.5); succinate--CoA ligase (GDP-forming) (EC 6.2.1.4). Genes: sucC (E2F46_17200, A0A4R5TIP0), sucD (E2F46_17205, A0A4R5TQ97)
  succinate + ATP + CoA = succinyl-CoA + ADP + phosphate [RHEA:17661]
  GTP + succinate + CoA = succinyl-CoA + GDP + phosphate [RHEA:22120]

Sub-pathway: fumarate from succinate (eukaryal route)
Step 1 of 1: succinate dehydrogenase (EC 1.3.5.1). Genes: E2F46_15090 (A0A4R5TSY4)
  a quinone + succinate = fumarate + a quinol [RHEA:40523]

Sub-pathway: (S)-malate from fumarate
Step 1 of 1: fumarate hydratase (EC 4.2.1.2). Genes: fumC (E2F46_13600, A0A4R5TR84)
  (S)-malate = fumarate + H2O [RHEA:12460]

Not placed at a step:
Other members. Genes: sdhD (E2F46_15085, A0A4R5TNK4), E2F46_08040 (A0A4R5TVI8)

Pathway: tricarboxylic acid cycle (carbohydrate metabolism) in Luteimonas aestuarii.
